Heme O biosynthesis in Marinomonas hwangdonensis

Class: Porphyrin-containing compound metabolism. Proteins placed by automatic annotation (unreviewed entries).

Sub-pathway: heme O from protoheme
Step 1 of 1: heme o synthase (EC 2.5.1.141). Genes: cyoE (EBI00_06925, A0A3M8Q696)
  heme b + (2E,6E)-farnesyl diphosphate + H2O = Fe(II)-heme o + diphosphate [RHEA:28070]
